Formation and hydrolysis of cholesterol esters in Homo sapiens (part 2 of 2)
Subsystem of ecHepG2_batch (ecModels, ecHepG2), a genome-scale metabolic model of Homo sapiens. It holds 244 reactions and 3 genes.

122. (No1) (HMR_3661No1)
   2.69e-08 prot_P35610 [extracellular] + pmet_HMR_3661 [endoplasmic reticulum] → cholesterol-ester-linolen [endoplasmic reticulum] + CoA [endoplasmic reticulum]
   Genes: SOAT1

123. (No1) (HMR_3720No1)
   cholesterol-ester-linolen [endoplasmic reticulum] + H2O [endoplasmic reticulum] + 6.7022e-07 prot_P38571 [extracellular] → cholesterol [endoplasmic reticulum] + linolenate [endoplasmic reticulum]
   Genes: LIPA

124. (arm) (arm_HMR_3662)
   (6Z,9Z,12Z,15Z)-octadecatetraenoyl-CoA + cholesterol → pmet_HMR_3662  (endoplasmic reticulum)
   Genes: SOAT1 or SOAT2

125. (No1) (HMR_3662No1)
   2.69e-08 prot_P35610 [extracellular] + pmet_HMR_3662 [endoplasmic reticulum] → cholesterol-ester-6,9,12,15-octa [endoplasmic reticulum] + CoA [endoplasmic reticulum]
   Genes: SOAT1

126. (No1) (HMR_3721No1)
   cholesterol-ester-6,9,12,15-octa [endoplasmic reticulum] + H2O [endoplasmic reticulum] + 6.7022e-07 prot_P38571 [extracellular] → cholesterol [endoplasmic reticulum] + stearidonic acid [endoplasmic reticulum]
   Genes: LIPA

127. (arm) (arm_HMR_3663)
   (8Z,11Z,14Z,17Z)-eicosatetraenoyl-CoA + cholesterol → pmet_HMR_3663  (endoplasmic reticulum)
   Genes: SOAT1 or SOAT2

128. (No1) (HMR_3663No1)
   2.69e-08 prot_P35610 [extracellular] + pmet_HMR_3663 [endoplasmic reticulum] → cholesterol-ester-8,11,14,17-eico [endoplasmic reticulum] + CoA [endoplasmic reticulum]
   Genes: SOAT1

129. (No1) (HMR_3722No1)
   cholesterol-ester-8,11,14,17-eico [endoplasmic reticulum] + H2O [endoplasmic reticulum] + 6.7022e-07 prot_P38571 [extracellular] → cholesterol [endoplasmic reticulum] + omega-3-arachidonic acid [endoplasmic reticulum]
   Genes: LIPA

130. (arm) (arm_HMR_3664)
   (5Z,8Z,11Z,14Z,17Z)-eicosapentaenoyl-CoA + cholesterol → pmet_HMR_3664  (endoplasmic reticulum)
   Genes: SOAT1 or SOAT2

131. (No1) (HMR_3664No1)
   2.69e-08 prot_P35610 [extracellular] + pmet_HMR_3664 [endoplasmic reticulum] → cholesterol-ester-5,8,11,14,17-eico [endoplasmic reticulum] + CoA [endoplasmic reticulum]
   Genes: SOAT1

132. (No1) (HMR_3723No1)
   cholesterol-ester-5,8,11,14,17-eico [endoplasmic reticulum] + H2O [endoplasmic reticulum] + 6.7022e-07 prot_P38571 [extracellular] → cholesterol [endoplasmic reticulum] + EPA [endoplasmic reticulum]
   Genes: LIPA

133. (arm) (arm_HMR_3665)
   (7Z,10Z,13Z,16Z,19Z)-docosapentaenoyl-CoA + cholesterol → pmet_HMR_3665  (endoplasmic reticulum)
   Genes: SOAT1 or SOAT2

134. (No1) (HMR_3665No1)
   2.69e-08 prot_P35610 [extracellular] + pmet_HMR_3665 [endoplasmic reticulum] → cholesterol-ester-7,10,13,16,19-docosa [endoplasmic reticulum] + CoA [endoplasmic reticulum]
   Genes: SOAT1

135. (No1) (HMR_3724No1)
   cholesterol-ester-7,10,13,16,19-docosa [endoplasmic reticulum] + H2O [endoplasmic reticulum] + 6.7022e-07 prot_P38571 [extracellular] → cholesterol [endoplasmic reticulum] + DPA [endoplasmic reticulum]
   Genes: LIPA

136. (arm) (arm_HMR_3666)
   (9Z,12Z,15Z,18Z,21Z)-tetracosapentaenoyl-CoA + cholesterol → pmet_HMR_3666  (endoplasmic reticulum)
   Genes: SOAT1 or SOAT2

137. (No1) (HMR_3666No1)
   2.69e-08 prot_P35610 [extracellular] + pmet_HMR_3666 [endoplasmic reticulum] → cholesterol-ester-9,12,15,18,21-tetra [endoplasmic reticulum] + CoA [endoplasmic reticulum]
   Genes: SOAT1

138. (No1) (HMR_3725No1)
   cholesterol-ester-9,12,15,18,21-tetra [endoplasmic reticulum] + H2O [endoplasmic reticulum] + 6.7022e-07 prot_P38571 [extracellular] → (9Z,12Z,15Z,18Z,21Z)-TPA [endoplasmic reticulum] + cholesterol [endoplasmic reticulum]
   Genes: LIPA

139. (arm) (arm_HMR_3667)
   (6Z,9Z,12Z,15Z,18Z,21Z)-tetracosahexaenoyl-CoA + cholesterol → pmet_HMR_3667  (endoplasmic reticulum)
   Genes: SOAT1 or SOAT2

140. (No1) (HMR_3667No1)
   2.69e-08 prot_P35610 [extracellular] + pmet_HMR_3667 [endoplasmic reticulum] → cholesterol-ester-6,9,12,15,18,21-tetra [endoplasmic reticulum] + CoA [endoplasmic reticulum]
   Genes: SOAT1

141. (No1) (HMR_3726No1)
   cholesterol-ester-6,9,12,15,18,21-tetra [endoplasmic reticulum] + H2O [endoplasmic reticulum] + 6.7022e-07 prot_P38571 [extracellular] → (6Z,9Z,12Z,15Z,18Z,21Z)-THA [endoplasmic reticulum] + cholesterol [endoplasmic reticulum]
   Genes: LIPA

142. (arm) (arm_HMR_3668)
   (4Z,7Z,10Z,13Z,16Z,19Z)-docosahexaenoyl-CoA + cholesterol → pmet_HMR_3668  (endoplasmic reticulum)
   Genes: SOAT1 or SOAT2

143. (No1) (HMR_3668No1)
   2.69e-08 prot_P35610 [extracellular] + pmet_HMR_3668 [endoplasmic reticulum] → cholesterol-ester-4,7,10,13,16,19-doco [endoplasmic reticulum] + CoA [endoplasmic reticulum]
   Genes: SOAT1

144. (No1) (HMR_3727No1)
   cholesterol-ester-4,7,10,13,16,19-doco [endoplasmic reticulum] + H2O [endoplasmic reticulum] + 6.7022e-07 prot_P38571 [extracellular] → cholesterol [endoplasmic reticulum] + DHA [endoplasmic reticulum]
   Genes: LIPA

145. (arm) (arm_HMR_3669)
   (11Z,14Z,17Z)-eicosatrienoyl-CoA + cholesterol → pmet_HMR_3669  (endoplasmic reticulum)
   Genes: SOAT1 or SOAT2

146. (No1) (HMR_3669No1)
   2.69e-08 prot_P35610 [extracellular] + pmet_HMR_3669 [endoplasmic reticulum] → cholesterol-ester-11,14,17-eico [endoplasmic reticulum] + CoA [endoplasmic reticulum]
   Genes: SOAT1

147. (No1) (HMR_3728No1)
   cholesterol-ester-11,14,17-eico [endoplasmic reticulum] + H2O [endoplasmic reticulum] + 6.7022e-07 prot_P38571 [extracellular] → (11Z,14Z,17Z)-eicosatrienoic acid [endoplasmic reticulum] + cholesterol [endoplasmic reticulum]
   Genes: LIPA

148. (arm) (arm_HMR_3670)
   13,16,19-docosatrienoyl-CoA + cholesterol → pmet_HMR_3670  (endoplasmic reticulum)
   Genes: SOAT1 or SOAT2

149. (No1) (HMR_3670No1)
   2.69e-08 prot_P35610 [extracellular] + pmet_HMR_3670 [endoplasmic reticulum] → cholesterol-ester-13,16,19-doco [endoplasmic reticulum] + CoA [endoplasmic reticulum]
   Genes: SOAT1

150. (No1) (HMR_3729No1)
   cholesterol-ester-13,16,19-doco [endoplasmic reticulum] + H2O [endoplasmic reticulum] + 6.7022e-07 prot_P38571 [extracellular] → 13,16,19-docosatrienoic acid [endoplasmic reticulum] + cholesterol [endoplasmic reticulum]
   Genes: LIPA

151. (arm) (arm_HMR_3671)
   10,13,16,19-docosatetraenoyl-CoA + cholesterol → pmet_HMR_3671  (endoplasmic reticulum)
   Genes: SOAT1 or SOAT2

152. (No1) (HMR_3671No1)
   2.69e-08 prot_P35610 [extracellular] + pmet_HMR_3671 [endoplasmic reticulum] → cholesterol-ester-10,13,16,19-docosa [endoplasmic reticulum] + CoA [endoplasmic reticulum]
   Genes: SOAT1

153. (No2) (HMR_3671No2)
   2.69e-08 prot_O75908 [extracellular] + pmet_HMR_3671 [endoplasmic reticulum] → cholesterol-ester-10,13,16,19-docosa [endoplasmic reticulum] + CoA [endoplasmic reticulum]
   Genes: SOAT2

154. (arm) (arm_HMR_3672)
   12,15,18,21-tetracosatetraenoyl-CoA + cholesterol → pmet_HMR_3672  (endoplasmic reticulum)
   Genes: SOAT1 or SOAT2

155. (No1) (HMR_3672No1)
   2.69e-08 prot_P35610 [extracellular] + pmet_HMR_3672 [endoplasmic reticulum] → cholesterol-ester-12,15,18,21-tetracosa [endoplasmic reticulum] + CoA [endoplasmic reticulum]
   Genes: SOAT1

156. (No2) (HMR_3672No2)
   2.69e-08 prot_O75908 [extracellular] + pmet_HMR_3672 [endoplasmic reticulum] → cholesterol-ester-12,15,18,21-tetracosa [endoplasmic reticulum] + CoA [endoplasmic reticulum]
   Genes: SOAT2

157. (arm) (arm_HMR_3673)
   cholesterol + linoleoyl-CoA → pmet_HMR_3673  (endoplasmic reticulum)
   Genes: SOAT1 or SOAT2

158. (No1) (HMR_3673No1)
   2.69e-08 prot_P35610 [extracellular] + pmet_HMR_3673 [endoplasmic reticulum] → cholesterol-ester-lin [endoplasmic reticulum] + CoA [endoplasmic reticulum]
   Genes: SOAT1

159. (No1) (HMR_3732No1)
   cholesterol-ester-lin [endoplasmic reticulum] + H2O [endoplasmic reticulum] + 6.7022e-07 prot_P38571 [extracellular] → cholesterol [endoplasmic reticulum] + linoleate [endoplasmic reticulum]
   Genes: LIPA

160. (arm) (arm_HMR_3674)
   cholesterol + gamma-linolenoyl-CoA → pmet_HMR_3674  (endoplasmic reticulum)
   Genes: SOAT1 or SOAT2

161. (No1) (HMR_3674No1)
   2.69e-08 prot_P35610 [extracellular] + pmet_HMR_3674 [endoplasmic reticulum] → cholesterol-ester-gamma-lin [endoplasmic reticulum] + CoA [endoplasmic reticulum]
   Genes: SOAT1

162. (No1) (HMR_3733No1)
   cholesterol-ester-gamma-lin [endoplasmic reticulum] + H2O [endoplasmic reticulum] + 6.7022e-07 prot_P38571 [extracellular] → cholesterol [endoplasmic reticulum] + gamma-linolenate [endoplasmic reticulum]
   Genes: LIPA

163. (arm) (arm_HMR_3675)
   cholesterol + dihomo-gamma-linolenoyl-CoA → pmet_HMR_3675  (endoplasmic reticulum)
   Genes: SOAT1 or SOAT2

164. (No1) (HMR_3675No1)
   2.69e-08 prot_P35610 [extracellular] + pmet_HMR_3675 [endoplasmic reticulum] → cholesterol-ester-dihomo-gamma [endoplasmic reticulum] + CoA [endoplasmic reticulum]
   Genes: SOAT1

165. (No1) (HMR_3734No1)
   cholesterol-ester-dihomo-gamma [endoplasmic reticulum] + H2O [endoplasmic reticulum] + 6.7022e-07 prot_P38571 [extracellular] → cholesterol [endoplasmic reticulum] + dihomo-gamma-linolenate [endoplasmic reticulum]
   Genes: LIPA

166. (arm) (arm_HMR_3676)
   arachidonyl-CoA + cholesterol → pmet_HMR_3676  (endoplasmic reticulum)
   Genes: SOAT1 or SOAT2

167. (No1) (HMR_3676No1)
   2.69e-08 prot_P35610 [extracellular] + pmet_HMR_3676 [endoplasmic reticulum] → cholesterol-ester-arach [endoplasmic reticulum] + CoA [endoplasmic reticulum]
   Genes: SOAT1

168. (No1) (HMR_3735No1)
   cholesterol-ester-arach [endoplasmic reticulum] + H2O [endoplasmic reticulum] + 6.7022e-07 prot_P38571 [extracellular] → arachidonate [endoplasmic reticulum] + cholesterol [endoplasmic reticulum]
   Genes: LIPA

169. (arm) (arm_HMR_3677)
   (7Z,10Z,13Z,16Z)-docosatetraenoyl-CoA + cholesterol → pmet_HMR_3677  (endoplasmic reticulum)
   Genes: SOAT1 or SOAT2

170. (No1) (HMR_3677No1)
   2.69e-08 prot_P35610 [extracellular] + pmet_HMR_3677 [endoplasmic reticulum] → cholesterol-ester-7,10,13,16-docosa [endoplasmic reticulum] + CoA [endoplasmic reticulum]
   Genes: SOAT1

171. (No1) (HMR_3736No1)
   cholesterol-ester-7,10,13,16-docosa [endoplasmic reticulum] + H2O [endoplasmic reticulum] + 6.7022e-07 prot_P38571 [extracellular] → adrenic acid [endoplasmic reticulum] + cholesterol [endoplasmic reticulum]
   Genes: LIPA

172. (arm) (arm_HMR_3678)
   (9Z,12Z,15Z,18Z)-tetracosatetraenoyl-CoA + cholesterol → pmet_HMR_3678  (endoplasmic reticulum)
   Genes: SOAT1 or SOAT2

173. (No1) (HMR_3678No1)
   2.69e-08 prot_P35610 [extracellular] + pmet_HMR_3678 [endoplasmic reticulum] → cholesterol-ester-9,12,15,18-tetraco [endoplasmic reticulum] + CoA [endoplasmic reticulum]
   Genes: SOAT1

174. (No1) (HMR_3737No1)
   cholesterol-ester-9,12,15,18-tetraco [endoplasmic reticulum] + H2O [endoplasmic reticulum] + 6.7022e-07 prot_P38571 [extracellular] → (9Z,12Z,15Z,18Z)-TTA [endoplasmic reticulum] + cholesterol [endoplasmic reticulum]
   Genes: LIPA

175. (arm) (arm_HMR_3679)
   (6Z,9Z,12Z,15Z,18Z)-tetracosapentaenoyl-CoA + cholesterol → pmet_HMR_3679  (endoplasmic reticulum)
   Genes: SOAT1 or SOAT2

176. (No1) (HMR_3679No1)
   2.69e-08 prot_P35610 [extracellular] + pmet_HMR_3679 [endoplasmic reticulum] → cholesterol-ester-6,9,12,15,18-tetraco [endoplasmic reticulum] + CoA [endoplasmic reticulum]
   Genes: SOAT1

177. (No1) (HMR_3738No1)
   cholesterol-ester-6,9,12,15,18-tetraco [endoplasmic reticulum] + H2O [endoplasmic reticulum] + 6.7022e-07 prot_P38571 [extracellular] → (6Z,9Z,12Z,15Z,18Z)-TPA [endoplasmic reticulum] + cholesterol [endoplasmic reticulum]
   Genes: LIPA

178. (arm) (arm_HMR_3680)
   (4Z,7Z,10Z,13Z,16Z)-docosapentaenoyl-CoA + cholesterol → pmet_HMR_3680  (endoplasmic reticulum)
   Genes: SOAT1 or SOAT2

179. (No1) (HMR_3680No1)
   2.69e-08 prot_P35610 [extracellular] + pmet_HMR_3680 [endoplasmic reticulum] → cholesterol-ester-4,7,10,13,16-docosa [endoplasmic reticulum] + CoA [endoplasmic reticulum]
   Genes: SOAT1

180. (No1) (HMR_3739No1)
   cholesterol-ester-4,7,10,13,16-docosa [endoplasmic reticulum] + H2O [endoplasmic reticulum] + 6.7022e-07 prot_P38571 [extracellular] → (4Z,7Z,10Z,13Z,16Z)-DPA [endoplasmic reticulum] + cholesterol [endoplasmic reticulum]
   Genes: LIPA

181. (arm) (arm_HMR_3681)
   (11Z,14Z)-eicosadienoyl-CoA + cholesterol → pmet_HMR_3681  (endoplasmic reticulum)
   Genes: SOAT1 or SOAT2

182. (No1) (HMR_3681No1)
   2.69e-08 prot_P35610 [extracellular] + pmet_HMR_3681 [endoplasmic reticulum] → cholesterol-ester-11,14-eicosa [endoplasmic reticulum] + CoA [endoplasmic reticulum]
   Genes: SOAT1

183. (No1) (HMR_3740No1)
   cholesterol-ester-11,14-eicosa [endoplasmic reticulum] + H2O [endoplasmic reticulum] + 6.7022e-07 prot_P38571 [extracellular] → (11Z,14Z)-eicosadienoic acid [endoplasmic reticulum] + cholesterol [endoplasmic reticulum]
   Genes: LIPA

184. (arm) (arm_HMR_3682)
   (13Z,16Z)-docosadienoyl-CoA + cholesterol → pmet_HMR_3682  (endoplasmic reticulum)
   Genes: SOAT1 or SOAT2

185. (No1) (HMR_3682No1)
   2.69e-08 prot_P35610 [extracellular] + pmet_HMR_3682 [endoplasmic reticulum] → cholesterol-ester-13,16-docosa [endoplasmic reticulum] + CoA [endoplasmic reticulum]
   Genes: SOAT1

186. (No1) (HMR_3741No1)
   cholesterol-ester-13,16-docosa [endoplasmic reticulum] + H2O [endoplasmic reticulum] + 6.7022e-07 prot_P38571 [extracellular] → (13Z,16Z)-docosadienoic acid [endoplasmic reticulum] + cholesterol [endoplasmic reticulum]
   Genes: LIPA

187. (arm) (arm_HMR_3683)
   10,13,16-docosatrienoyl-CoA + cholesterol → pmet_HMR_3683  (endoplasmic reticulum)
   Genes: SOAT1 or SOAT2

188. (No1) (HMR_3683No1)
   2.69e-08 prot_P35610 [extracellular] + pmet_HMR_3683 [endoplasmic reticulum] → cholesterol-ester-10,13,16-docosa [endoplasmic reticulum] + CoA [endoplasmic reticulum]
   Genes: SOAT1

189. (No2) (HMR_3683No2)
   2.69e-08 prot_O75908 [extracellular] + pmet_HMR_3683 [endoplasmic reticulum] → cholesterol-ester-10,13,16-docosa [endoplasmic reticulum] + CoA [endoplasmic reticulum]
   Genes: SOAT2

190. (No2) (HMR_3682No2)
   2.69e-08 prot_O75908 [extracellular] + pmet_HMR_3682 [endoplasmic reticulum] → cholesterol-ester-13,16-docosa [endoplasmic reticulum] + CoA [endoplasmic reticulum]
   Genes: SOAT2

191. (No2) (HMR_3681No2)
   2.69e-08 prot_O75908 [extracellular] + pmet_HMR_3681 [endoplasmic reticulum] → cholesterol-ester-11,14-eicosa [endoplasmic reticulum] + CoA [endoplasmic reticulum]
   Genes: SOAT2

192. (No2) (HMR_3680No2)
   2.69e-08 prot_O75908 [extracellular] + pmet_HMR_3680 [endoplasmic reticulum] → cholesterol-ester-4,7,10,13,16-docosa [endoplasmic reticulum] + CoA [endoplasmic reticulum]
   Genes: SOAT2

193. (No2) (HMR_3679No2)
   2.69e-08 prot_O75908 [extracellular] + pmet_HMR_3679 [endoplasmic reticulum] → cholesterol-ester-6,9,12,15,18-tetraco [endoplasmic reticulum] + CoA [endoplasmic reticulum]
   Genes: SOAT2

194. (No2) (HMR_3678No2)
   2.69e-08 prot_O75908 [extracellular] + pmet_HMR_3678 [endoplasmic reticulum] → cholesterol-ester-9,12,15,18-tetraco [endoplasmic reticulum] + CoA [endoplasmic reticulum]
   Genes: SOAT2

195. (No2) (HMR_3677No2)
   2.69e-08 prot_O75908 [extracellular] + pmet_HMR_3677 [endoplasmic reticulum] → cholesterol-ester-7,10,13,16-docosa [endoplasmic reticulum] + CoA [endoplasmic reticulum]
   Genes: SOAT2

196. (No2) (HMR_3676No2)
   2.69e-08 prot_O75908 [extracellular] + pmet_HMR_3676 [endoplasmic reticulum] → cholesterol-ester-arach [endoplasmic reticulum] + CoA [endoplasmic reticulum]
   Genes: SOAT2

197. (No2) (HMR_3675No2)
   2.69e-08 prot_O75908 [extracellular] + pmet_HMR_3675 [endoplasmic reticulum] → cholesterol-ester-dihomo-gamma [endoplasmic reticulum] + CoA [endoplasmic reticulum]
   Genes: SOAT2

198. (No2) (HMR_3674No2)
   2.69e-08 prot_O75908 [extracellular] + pmet_HMR_3674 [endoplasmic reticulum] → cholesterol-ester-gamma-lin [endoplasmic reticulum] + CoA [endoplasmic reticulum]
   Genes: SOAT2

199. (No2) (HMR_3673No2)
   2.69e-08 prot_O75908 [extracellular] + pmet_HMR_3673 [endoplasmic reticulum] → cholesterol-ester-lin [endoplasmic reticulum] + CoA [endoplasmic reticulum]
   Genes: SOAT2

200. (No2) (HMR_3670No2)
   2.69e-08 prot_O75908 [extracellular] + pmet_HMR_3670 [endoplasmic reticulum] → cholesterol-ester-13,16,19-doco [endoplasmic reticulum] + CoA [endoplasmic reticulum]
   Genes: SOAT2

201. (No2) (HMR_3669No2)
   2.69e-08 prot_O75908 [extracellular] + pmet_HMR_3669 [endoplasmic reticulum] → cholesterol-ester-11,14,17-eico [endoplasmic reticulum] + CoA [endoplasmic reticulum]
   Genes: SOAT2

202. (No2) (HMR_3668No2)
   2.69e-08 prot_O75908 [extracellular] + pmet_HMR_3668 [endoplasmic reticulum] → cholesterol-ester-4,7,10,13,16,19-doco [endoplasmic reticulum] + CoA [endoplasmic reticulum]
   Genes: SOAT2

203. (No2) (HMR_3667No2)
   2.69e-08 prot_O75908 [extracellular] + pmet_HMR_3667 [endoplasmic reticulum] → cholesterol-ester-6,9,12,15,18,21-tetra [endoplasmic reticulum] + CoA [endoplasmic reticulum]
   Genes: SOAT2

204. (No2) (HMR_3666No2)
   2.69e-08 prot_O75908 [extracellular] + pmet_HMR_3666 [endoplasmic reticulum] → cholesterol-ester-9,12,15,18,21-tetra [endoplasmic reticulum] + CoA [endoplasmic reticulum]
   Genes: SOAT2

205. (No2) (HMR_3665No2)
   2.69e-08 prot_O75908 [extracellular] + pmet_HMR_3665 [endoplasmic reticulum] → cholesterol-ester-7,10,13,16,19-docosa [endoplasmic reticulum] + CoA [endoplasmic reticulum]
   Genes: SOAT2

206. (No2) (HMR_3664No2)
   2.69e-08 prot_O75908 [extracellular] + pmet_HMR_3664 [endoplasmic reticulum] → cholesterol-ester-5,8,11,14,17-eico [endoplasmic reticulum] + CoA [endoplasmic reticulum]
   Genes: SOAT2

207. (No2) (HMR_3663No2)
   2.69e-08 prot_O75908 [extracellular] + pmet_HMR_3663 [endoplasmic reticulum] → cholesterol-ester-8,11,14,17-eico [endoplasmic reticulum] + CoA [endoplasmic reticulum]
   Genes: SOAT2

208. (No2) (HMR_3662No2)
   2.69e-08 prot_O75908 [extracellular] + pmet_HMR_3662 [endoplasmic reticulum] → cholesterol-ester-6,9,12,15-octa [endoplasmic reticulum] + CoA [endoplasmic reticulum]
   Genes: SOAT2

209. (No2) (HMR_3661No2)
   2.69e-08 prot_O75908 [extracellular] + pmet_HMR_3661 [endoplasmic reticulum] → cholesterol-ester-linolen [endoplasmic reticulum] + CoA [endoplasmic reticulum]
   Genes: SOAT2

210. (No2) (HMR_3660No2)
   2.69e-08 prot_O75908 [extracellular] + pmet_HMR_3660 [endoplasmic reticulum] → cholesterol-ester-hexecose [endoplasmic reticulum] + CoA [endoplasmic reticulum]
   Genes: SOAT2

211. (No2) (HMR_3659No2)
   2.69e-08 prot_O75908 [extracellular] + pmet_HMR_3659 [endoplasmic reticulum] → cholesterol-ester-hexacosa [endoplasmic reticulum] + CoA [endoplasmic reticulum]
   Genes: SOAT2

212. (No2) (HMR_3658No2)
   2.69e-08 prot_O75908 [extracellular] + pmet_HMR_3658 [endoplasmic reticulum] → cholesterol-ester-15-tetra [endoplasmic reticulum] + CoA [endoplasmic reticulum]
   Genes: SOAT2

213. (No2) (HMR_3657No2)
   2.69e-08 prot_O75908 [extracellular] + pmet_HMR_3657 [endoplasmic reticulum] → cholesterol-ester-tetraco [endoplasmic reticulum] + CoA [endoplasmic reticulum]
   Genes: SOAT2

214. (No2) (HMR_3656No2)
   2.69e-08 prot_O75908 [extracellular] + pmet_HMR_3656 [endoplasmic reticulum] → cholesterol-ester-trico [endoplasmic reticulum] + CoA [endoplasmic reticulum]
   Genes: SOAT2

215. (No2) (HMR_3655No2)
   2.69e-08 prot_O75908 [extracellular] + pmet_HMR_3655 [endoplasmic reticulum] → cholesterol-ester-11-docose [endoplasmic reticulum] + CoA [endoplasmic reticulum]
   Genes: SOAT2

216. (No2) (HMR_3654No2)
   2.69e-08 prot_O75908 [extracellular] + pmet_HMR_3654 [endoplasmic reticulum] → cholesterol-ester-13-docose [endoplasmic reticulum] + CoA [endoplasmic reticulum]
   Genes: SOAT2

217. (No2) (HMR_3653No2)
   2.69e-08 prot_O75908 [extracellular] + pmet_HMR_3653 [endoplasmic reticulum] → cholesterol-ester-docosa [endoplasmic reticulum] + CoA [endoplasmic reticulum]
   Genes: SOAT2

218. (No2) (HMR_3652No2)
   2.69e-08 prot_O75908 [extracellular] + pmet_HMR_3652 [endoplasmic reticulum] → cholesterol-ester-heneico [endoplasmic reticulum] + CoA [endoplasmic reticulum]
   Genes: SOAT2

219. (No2) (HMR_3651No2)
   2.69e-08 prot_O75908 [extracellular] + pmet_HMR_3651 [endoplasmic reticulum] → cholesterol-ester-5,8,11-eico [endoplasmic reticulum] + CoA [endoplasmic reticulum]
   Genes: SOAT2

220. (No2) (HMR_3650No2)
   2.69e-08 prot_O75908 [extracellular] + pmet_HMR_3650 [endoplasmic reticulum] → cholesterol-ester-8,11-eico [endoplasmic reticulum] + CoA [endoplasmic reticulum]
   Genes: SOAT2

221. (No2) (HMR_3649No2)
   2.69e-08 prot_O75908 [extracellular] + pmet_HMR_3649 [endoplasmic reticulum] → cholesterol-ester-9-eicose [endoplasmic reticulum] + CoA [endoplasmic reticulum]
   Genes: SOAT2

222. (No2) (HMR_3648No2)
   2.69e-08 prot_O75908 [extracellular] + pmet_HMR_3648 [endoplasmic reticulum] → cholesterol-ester-11-eico [endoplasmic reticulum] + CoA [endoplasmic reticulum]
   Genes: SOAT2

223. (No2) (HMR_3647No2)
   2.69e-08 prot_O75908 [extracellular] + pmet_HMR_3647 [endoplasmic reticulum] → cholesterol-ester-13-eicose [endoplasmic reticulum] + CoA [endoplasmic reticulum]
   Genes: SOAT2

224. (No2) (HMR_3646No2)
   2.69e-08 prot_O75908 [extracellular] + pmet_HMR_3646 [endoplasmic reticulum] → cholesterol-ester-eico [endoplasmic reticulum] + CoA [endoplasmic reticulum]
   Genes: SOAT2

225. (No2) (HMR_3645No2)
   2.69e-08 prot_O75908 [extracellular] + pmet_HMR_3645 [endoplasmic reticulum] → cholesterol-ester-nanode [endoplasmic reticulum] + CoA [endoplasmic reticulum]
   Genes: SOAT2

226. (No2) (HMR_3644No2)
   2.69e-08 prot_O75908 [extracellular] + pmet_HMR_3644 [endoplasmic reticulum] → cholesterol-ester-6,9-octa [endoplasmic reticulum] + CoA [endoplasmic reticulum]
   Genes: SOAT2

227. (No2) (HMR_3642No2)
   2.69e-08 prot_O75908 [extracellular] + pmet_HMR_3642 [endoplasmic reticulum] → cholesterol-ester-9-octa [endoplasmic reticulum] + CoA [endoplasmic reticulum]
   Genes: SOAT2

228. (No2) (HMR_3641No2)
   2.69e-08 prot_O75908 [extracellular] + pmet_HMR_3641 [endoplasmic reticulum] → cholesterol-ester-ol [endoplasmic reticulum] + CoA [endoplasmic reticulum]
   Genes: SOAT2

229. (No2) (HMR_3640No2)
   2.69e-08 prot_O75908 [extracellular] + pmet_HMR_3640 [endoplasmic reticulum] → cholesterol-ester-cis-vac [endoplasmic reticulum] + CoA [endoplasmic reticulum]
   Genes: SOAT2

230. (No2) (HMR_3639No2)
   2.69e-08 prot_O75908 [extracellular] + pmet_HMR_3639 [endoplasmic reticulum] → cholesterol-ester-13-octade [endoplasmic reticulum] + CoA [endoplasmic reticulum]
   Genes: SOAT2

231. (No2) (HMR_3638No2)
   2.69e-08 prot_O75908 [extracellular] + pmet_HMR_3638 [endoplasmic reticulum] → cholesterol-ester-stea [endoplasmic reticulum] + CoA [endoplasmic reticulum]
   Genes: SOAT2

232. (No2) (HMR_3637No2)
   2.69e-08 prot_O75908 [extracellular] + pmet_HMR_3637 [endoplasmic reticulum] → cholesterol-ester-9-heptade [endoplasmic reticulum] + CoA [endoplasmic reticulum]
   Genes: SOAT2

233. (No2) (HMR_3636No2)
   2.69e-08 prot_O75908 [extracellular] + pmet_HMR_3636 [endoplasmic reticulum] → cholesterol-ester-10-hepta [endoplasmic reticulum] + CoA [endoplasmic reticulum]
   Genes: SOAT2

234. (No2) (HMR_3635No2)
   2.69e-08 prot_O75908 [extracellular] + pmet_HMR_3635 [endoplasmic reticulum] → cholesterol-ester-hepta [endoplasmic reticulum] + CoA [endoplasmic reticulum]
   Genes: SOAT2

235. (No2) (HMR_3634No2)
   2.69e-08 prot_O75908 [extracellular] + pmet_HMR_3634 [endoplasmic reticulum] → cholesterol-ester-palmn [endoplasmic reticulum] + CoA [endoplasmic reticulum]
   Genes: SOAT2

236. (No2) (HMR_3633No2)
   2.69e-08 prot_O75908 [extracellular] + pmet_HMR_3633 [endoplasmic reticulum] → cholesterol-ester-7-hexa [endoplasmic reticulum] + CoA [endoplasmic reticulum]
   Genes: SOAT2

237. (No2) (HMR_3632No2)
   2.69e-08 prot_O75908 [extracellular] + pmet_HMR_3632 [endoplasmic reticulum] → cholesterol-ester-palm [endoplasmic reticulum] + CoA [endoplasmic reticulum]
   Genes: SOAT2

238. (No2) (HMR_3631No2)
   2.69e-08 prot_O75908 [extracellular] + pmet_HMR_3631 [endoplasmic reticulum] → cholesterol-ester-penta [endoplasmic reticulum] + CoA [endoplasmic reticulum]
   Genes: SOAT2

239. (No2) (HMR_3630No2)
   2.69e-08 prot_O75908 [extracellular] + pmet_HMR_3630 [endoplasmic reticulum] → cholesterol-ester-5-tetra [endoplasmic reticulum] + CoA [endoplasmic reticulum]
   Genes: SOAT2

240. (No2) (HMR_3629No2)
   2.69e-08 prot_O75908 [extracellular] + pmet_HMR_3629 [endoplasmic reticulum] → cholesterol-ester-7-tetrade [endoplasmic reticulum] + CoA [endoplasmic reticulum]
   Genes: SOAT2

241. (No2) (HMR_3628No2)
   2.69e-08 prot_O75908 [extracellular] + pmet_HMR_3628 [endoplasmic reticulum] → cholesterol-ester-9-tetrade [endoplasmic reticulum] + CoA [endoplasmic reticulum]
   Genes: SOAT2

242. (No2) (HMR_3627No2)
   2.69e-08 prot_O75908 [extracellular] + pmet_HMR_3627 [endoplasmic reticulum] → cholesterol-ester-myrist [endoplasmic reticulum] + CoA [endoplasmic reticulum]
   Genes: SOAT2

243. (No2) (HMR_3626No2)
   2.69e-08 prot_O75908 [extracellular] + pmet_HMR_3626 [endoplasmic reticulum] → cholesterol-ester-tridec [endoplasmic reticulum] + CoA [endoplasmic reticulum]
   Genes: SOAT2

244. (No2) (HMR_3625No2)
   pmet_HMR_3625 [endoplasmic reticulum] + 2.69e-08 prot_O75908 [extracellular] → cholesterol-ester-laur [endoplasmic reticulum] + CoA [endoplasmic reticulum]
   Genes: SOAT2